MapMan bin: Protein biosynthesis > ribosome biogenesis > large ribosomal subunit (LSU) > LSU proteome > component RPL40
Species: Cardamine hirsuta
Database: MapMan bin assignment (PLAZA 5.0)
Identifier: 17.1.2.1.43
Parent bin: Protein biosynthesis > ribosome biogenesis > large ribosomal subunit (LSU) > LSU proteome

Genes assigned to this bin (2):
- CARHR130400
- CARHR162410
